UDP-α-D-galacturonate biosynthesis II (from D-galacturonate)

Organism: Zea mays NC350
Source: MaizeGDB_E2P2_NC350 E2P2 pathway table (computationally predicted pathway/genome database)

Reaction steps:
1. aldehydo-D-galacturonate <=> D-galactopyranuronate (RXN-14753; spontaneous)
2. D-galactopyranuronate + ATP => H+ + α-D-galacturonate 1-phosphate + ADP (EC 2.7.1.44; GALACTURONOKINASE-RXN)
   enzyme: galacturonokinase, encoded by Zm00036ab073440
3. H+ + α-D-galacturonate 1-phosphate + UTP => UDP-α-D-galacturonate + diphosphate (RXN-3)
   no enzyme is linked to this step in the database

Genes (1): Zm00036ab073440

Identifier: PWY-4
Synonyms: UDP-D-galacturonate biosynthesis (salvage pathway)
Pathway class: UDP-sugar Biosynthesis
Linked pathways: UDP-α-D-galacturonate -> homogalacturonan biosynthesis
Evidence in the reference record: experimental
References: PMID 14479162, 13752745, 14479161

Summary (from the reference record of this pathway):
General Information: Galacturonate (GalA) is a major sugar residue of plant pectic polysaccharides and a minor component of some plant arabinogalactan proteins (Darvill et al., 1980; Yates et al., 1996). GalA is also found in various cell-surface polysaccharides of different Gram negative bacteria (for review see [PMID 15563616]). The existence of GalA is not restricted to Gram-negative bacteria being present in the capsular polysaccharide of the Gram-positive human pathogen type-I Streptococcus pneumoniae, as well as in certain polysaccharides of the Cyanobacterium spp.. The synthesis of GalA-containing polymers requires UDP-α-D-galacturonate (UDP-GalA). The formation of UDP-D-GalA occurs via two routes: a) a salvage pathway leading to the formation of UDP-D-GalA from free galacturonate (this pathway), and b) a de novo synthesis route involving the epimerisation of UDP-D-glucuronate by a UDP-D-glucuronate 4-epimerase (UDP-α-D-galacturonate biosynthesis I (from UDP-D-glucuronate)). In plants, the primary role of the sugar salvage pathways is presumed to be in the recycling of sugars derived from the turnover of macromolecules such as polysaccharides, galactolipids and proteoglycans, which have sugar components. Key Notes on the Enzymes: The galacturonokinase and UDP-D-galacturonate pyrophosphorylase activities characterizing this pathway have been found in plants from extracts of Phaseolus aureus; unfortunately, further enzymatic characterization is not available at this time.
